Gut microbiome atlas model msp_0694: Phenylalanine, tyrosine and tryptophan biosynthesis
Organism: unclassified Parabacteroides (metagenomic species pangenome msp_0694)
18 reactions.
The model file names no subsystems; reactions are grouped by the subsystem or pathway that their identifiers have in BiGG, VMH, KEGG or MetaCyc, so a group may be only a fragment of its pathway.

reaction | equation | compartment | EC | gene rule | PMID
L-Serine hydro-lyase (adding indoleglycerol-phosphate) | L-Serine + indol → H2O + L-Tryptophan | cytosol | 4.2.1.20 | - | -
L-Arogenate hydro-lyase (decarboxylating) | H+ + Pretyrosine → H2O + CO2 + L-Phenylalanine | cytosol | 4.2.1.51, 4.2.1.91 | - | -
Phosphoenolpyruvate:D-erythrose-4-phosphate | H2O + Phosphoenolpyruvate + D-Erythrose4-phosphate → Phosphate + H+ + DAHP | cytosol | 2.5.1.54, 4.1.2.15 | - | -
2-Dehydro-3-deoxy-D-arabino-heptonate 7-phosphate phosphate-lyase | DAHP → Phosphate + H+ + 5-Dehydroquinate | cytosol | 4.2.3.4, 4.6.1.3 | - | -
3-Dehydroquinate hydro-lyase | 5-Dehydroquinate → H2O + 3-Dehydroshikimate | cytosol | 4.2.1.10 | - | -
Shikimate:NADP+ 5-oxidoreductase | NADP + Shikimate ⇌ NADPH + H+ + 3-Dehydroshikimate | cytosol | 1.1.1.25, 1.1.1.282 | - | -
(1S,2R)-1-C-(indol-3-yl)glycerol 3-phosphate | Glyceraldehyde3-phosphate + indol → Indoleglycerol phosphate | cytosol | 4.1.2.8, 4.2.1.20 | - | -
ATP:shikimate 3-phosphotransferase | ATP + Shikimate → ADP + 3-phosphoshikimate | cytosol | 2.7.1.71 | - | -
Phosphoenolpyruvate:3-phosphoshikimate | Phosphoenolpyruvate + 3-phosphoshikimate ⇌ Phosphate + H+ + 5-O--1-Carboxyvinyl-3-phosphoshikimate | cytosol | 2.5.1.19 | - | -
5-O-(1-Carboxyvinyl)-3-phosphoshikimate phosphate-lyase | 5-O--1-Carboxyvinyl-3-phosphoshikimate → Phosphate + H+ + Chorismate | cytosol | 4.2.3.5 | - | -
Chorismate pyruvate-lyase (amino-accepting) | NH3 + Chorismate → H2O + Pyruvate + H+ + Anthranilate | cytosol | 4.1.3.27 | - | -
N-(5-Phospho-D-ribosyl)anthranilate:pyrophosphate | Anthranilate + PRPP → PPi + N-5-phosphoribosyl-anthranilate | cytosol | 2.4.2.18 | - | -
N-(5-Phospho-beta-D-ribosyl)anthranilate ketol-isomerase | N-5-phosphoribosyl-anthranilate ⇌ 1-(2-carboxyphenylamino)-1-deoxyribulose 5-phosphate | cytosol | 5.3.1.24 | - | -
1-(2-Carboxyphenylamino)-1-deoxy-D-ribulose-5-phosphate | H+ + 1-(2-carboxyphenylamino)-1-deoxyribulose 5-phosphate → H2O + CO2 + Indoleglycerol phosphate | cytosol | 4.1.1.48 | - | -
Chorismate pyruvate-lyase (amino-accepting) | L-Glutamine + Chorismate → Pyruvate + L-Glutamate + H+ + Anthranilate | cytosol | 4.1.3.27 | - | -
Chorismate pyruvatemutase | Chorismate → Prephenate | cytosol | 5.4.99.5 | - | -
Prephenate hydro-lyase (decarboxylating) | H+ + Prephenate → H2O + CO2 + Phenylpyruvate | cytosol | 4.2.1.51, 4.2.1.91 | - | -
Prephenate:NAD+ oxidoreductase(decarboxylating) | NAD + Prephenate → NADH + CO2 + p-hydroxyphenylpyruvate | cytosol | 1.3.1.12, 1.3.1.43, 1.3.1.52 | - | -